A KEGG organism pathway
Organism: Mongoliitalea daihaiensis (Prokaryotes > Bacteria > Bacteroidota > Mongoliitalea)
Derived from the reference map by orthology, which does not show that the pathway is active here.

Genes:
* nth (IPZ59_05005): endonuclease III [K10773; EC 3.2.2.-, 4.2.99.18]
* ung (IPZ59_17060): uracil-DNA glycosylase [K03648; EC 3.2.2.27]
* mutY (IPZ59_03275): A/G-specific adenine glycosylase [K03575; EC 3.2.2.31]
* xth (IPZ59_04720): exodeoxyribonuclease III [K01142; EC 3.1.11.2]
* polA (IPZ59_06420): DNA polymerase I [K02335; EC 2.7.7.7]
* recJ (IPZ59_05120): single-stranded-DNA-specific exonuclease RecJ [K07462; EC 3.1.-.-]
* ligA (IPZ59_11755): NAD-dependent DNA ligase LigA [K01972; EC 6.5.1.2]

Name of this pathway: Base excision repair - Mongoliitalea daihaiensis
KEGG pathway mda03410
Class: Genetic Information Processing > Replication and repair

Base excision repair (BER) is the predominant DNA damage repair pathway for the processing of small base lesions, derived from oxidation and alkylation damages. BER is normally defined as DNA repair initiated by lesion-specific DNA glycosylases and completed by either of the two sub-pathways: short-patch BER where only one nucleotide is replaced and long-patch BER where 2-13 nucleotides are replaced. Each sub-pathway of BER relies on the formation of protein complexes that assemble at the site of the DNA lesion and facilitate repair in a coordinated fashion. This process of complex formation appears to provide an increase in specificity and efficiency to the BER pathway, thereby facilitating the maintenance of genome integrity by preventing the accumulation of highly toxic repair intermediates.
